# Protein homeostasis > proteolysis > metallopeptidase activities > M48 families > zinc metalloprotease (STE24)

Organism: Davidia involucrata
Source: MapMan bin assignment (PLAZA 5.0)

Genes assigned to this bin (2):
- Dinv32510
- Dinv43851

Identifier: 19.4.5.5.2
Parent bin: Protein homeostasis > proteolysis > metallopeptidase activities > M48 families
